Pathway: Vancomycin resistance - Staphylococcus ratti
KEGG pathway srai01502
Organism: Staphylococcus ratti (Prokaryotes > Bacteria > Bacilli > Staphylococcus)
Derived from the reference map by orthology, which does not show that the pathway is active here.
Class: Human Diseases > Drug resistance: antimicrobial

## Genes
LN051_03385: D-alanine--D-alanine ligase [K01921; EC 6.3.2.4]
alr (LN051_03420): alanine racemase [K01775; EC 5.1.1.1]
alr (LN051_06345): alanine racemase [K01775; EC 5.1.1.1]
LN051_03390: UDP-N-acetylmuramoyl-tripeptide--D-alanyl-D-alanine ligase [K01929; EC 6.3.2.10]
mraY (LN051_07385): phospho-N-acetylmuramoyl-pentapeptide-transferase [K01000; EC 2.7.8.13]
LN051_06260: undecaprenyldiphospho-muramoylpentapeptide beta-N-acetylglucosaminyltransferase [K02563; EC 2.4.1.227]
